Citrate cycle (TCA cycle) - Polyergus mexicanus
KEGG pathway pmec00020
Organism: Polyergus mexicanus (Eukaryotes > Animals > Insects > Hymenoptera)
Genes are placed on KEGG's reference pathway by orthology. The organism may not use every step.
Class: Metabolism > Carbohydrate metabolism

[Citrate cycle (TCA cycle, Krebs cycle) (module M00009, complete in this genome)]
1) Acetyl-CoA + Oxaloacetate <=> Citrate. Citrate + CoA <=> Acetyl-CoA + H2O + Oxaloacetate (R00351, EC 2.3.3.1). Catalysed by citrate synthase: 138934902, Kdn (138936027).
2) Citrate <=> Isocitrate. Citrate <=> cis-Aconitate + H2O (R01325, EC 4.2.1.3). Catalysed by aconitate hydratase: 138931786, 138934839. Then: Isocitrate <=> cis-Aconitate + H2O (R01900, EC 4.2.1.3). Catalysed by aconitate hydratase: 138931786, 138934839. Alternatively: Citrate <=> Isocitrate (R01324, EC 4.2.1.3). Catalysed by aconitate hydratase: 138931786, 138934839.
3) Isocitrate => 2-Oxoglutarate. Isocitrate + NADP+ <=> Oxalosuccinate + NADPH + H+ (R01899, EC 1.1.1.42). Catalysed by isocitrate dehydrogenase: Idh (138938903). Then: Oxalosuccinate <=> 2-Oxoglutarate + CO2 (R00268, EC 1.1.1.42). Catalysed by isocitrate dehydrogenase: Idh. Alternatively: Isocitrate + NADP+ <=> 2-Oxoglutarate + CO2 + NADPH + H+ (R00267, EC 1.1.1.42). Catalysed by isocitrate dehydrogenase: Idh. Alternatively: Isocitrate + NAD+ <=> 2-Oxoglutarate + CO2 + NADH + H+ (R00709, EC 1.1.1.41). Catalysed by isocitrate dehydrogenase (NAD+): Idh3g (138938737), Idh3b (138939932), Idh3a (138940920).
4) 2-Oxoglutarate + Enzyme N6-(lipoyl)lysine => [Dihydrolipoyllysine-residue succinyltransferase] S-succinyldihydrolipoyllysine. 2-Oxoglutarate + Thiamin diphosphate <=> 3-Carboxy-1-hydroxypropyl-ThPP + CO2 (R00621, EC 1.2.4.2). Catalysed by 2-oxoglutarate dehydrogenase E1 component: Nc73ef (138939745). Then: 3-Carboxy-1-hydroxypropyl-ThPP + Enzyme N6-(lipoyl)lysine <=> [Dihydrolipoyllysine-residue succinyltransferase] S-succinyldihydrolipoyllysine + Thiamin diphosphate (R03316, EC 1.2.4.2). Catalysed by 2-oxoglutarate dehydrogenase E1 component: Nc73ef. Alternatively: 2-Oxoglutarate + Enzyme N6-(lipoyl)lysine <=> [Dihydrolipoyllysine-residue succinyltransferase] S-succinyldihydrolipoyllysine + CO2 (R01700, EC 1.2.4.2). Catalysed by 2-oxoglutarate dehydrogenase E1 component: Nc73ef.
5) [Dihydrolipoyllysine-residue succinyltransferase] S-succinyldihydrolipoyllysine <=> Succinyl-CoA + Enzyme N6-(dihydrolipoyl)lysine. Succinyl-CoA + Enzyme N6-(dihydrolipoyl)lysine <=> CoA + [Dihydrolipoyllysine-residue succinyltransferase] S-succinyldihydrolipoyllysine (R02570, EC 2.3.1.61). Catalysed by 2-oxoglutarate dehydrogenase E2 component (dihydrolipoamide succinyltransferase): 138931761.
6) Enzyme N6-(dihydrolipoyl)lysine <=> Enzyme N6-(lipoyl)lysine. Enzyme N6-(dihydrolipoyl)lysine + NAD+ <=> Enzyme N6-(lipoyl)lysine + NADH + H+ (R07618, EC 1.8.1.4). Catalysed by dihydrolipoyl dehydrogenase: 138934188.
7) Succinyl-CoA <=> Succinate. GTP + Succinate + CoA <=> GDP + Orthophosphate + Succinyl-CoA (R00432, EC 6.2.1.4). Catalysed by succinyl-CoA synthetase alpha subunit: Scsalpha1 (138943217); succinyl-CoA synthetase beta subunit: 138931898, 138931899. Alternatively: ITP + Succinate + CoA <=> IDP + Orthophosphate + Succinyl-CoA (R00727, EC 6.2.1.4). Catalysed by succinyl-CoA synthetase alpha subunit: Scsalpha1; succinyl-CoA synthetase beta subunit: 138931898, 138931899.
8) Succinate <=> Fumarate. Quinone + Succinate <=> Hydroquinone + Fumarate (R02164, EC 1.3.5.1). Catalysed by succinate dehydrogenase (ubiquinone) flavoprotein subunit: Sdha (138940563), 138940608; succinate dehydrogenase (ubiquinone) iron-sulfur subunit: Sdhb (138932193), 138943399; succinate dehydrogenase (ubiquinone) cytochrome b560 subunit: 138935917; succinate dehydrogenase (ubiquinone) membrane anchor subunit: Sdhd (138936671).
9) Fumarate <=> (S)-Malate. (S)-Malate <=> Fumarate + H2O (R01082, EC 4.2.1.2). Catalysed by fumarate hydratase, class II: 138940498, 138940689.
10) (S)-Malate <=> Oxaloacetate. (S)-Malate + NAD+ <=> Oxaloacetate + NADH + H+ (R00342, EC 1.1.1.37). Catalysed by malate dehydrogenase: Mdh1 (138933020); malate dehydrogenase: Mdh2 (138932811), 138941147.

[Pyruvate oxidation, pyruvate => acetyl-CoA (module M00307, complete in this genome)]
1) Pyruvate + Thiamin diphosphate => 2-(alpha-Hydroxyethyl)thiamine diphosphate. Pyruvate + Thiamin diphosphate <=> 2-(alpha-Hydroxyethyl)thiamine diphosphate + CO2 (R00014, EC 1.2.4.1). Catalysed by pyruvate dehydrogenase E1 component subunit alpha: 138933470; pyruvate dehydrogenase E1 component subunit beta: Pdhb (138932458), 138935127.
2) 2-(alpha-Hydroxyethyl)thiamine diphosphate + Enzyme N6-(lipoyl)lysine <=> [Dihydrolipoyllysine-residue acetyltransferase] S-acetyldihydrolipoyllysine + Thiamin diphosphate (R03270, EC 1.2.4.1). Catalysed by pyruvate dehydrogenase E1 component subunit alpha: 138933470; pyruvate dehydrogenase E1 component subunit beta: Pdhb, 138935127.
3) [Dihydrolipoyllysine-residue acetyltransferase] S-acetyldihydrolipoyllysine <=> Acetyl-CoA + Enzyme N6-(dihydrolipoyl)lysine. Acetyl-CoA + Enzyme N6-(dihydrolipoyl)lysine <=> CoA + [Dihydrolipoyllysine-residue acetyltransferase] S-acetyldihydrolipoyllysine (R02569, EC 2.3.1.12). Catalysed by pyruvate dehydrogenase E2 component (dihydrolipoyllysine-residue acetyltransferase): 138934757, Muc (138939681).
* Alternative to steps 1-3: Pyruvate => Acetyl-CoA. Pyruvate + CoA + NAD+ <=> Acetyl-CoA + CO2 + NADH + H+ (R00209, EC 1.2.1.104). Catalysed by pyruvate dehydrogenase E1 component subunit alpha: 138933470; pyruvate dehydrogenase E1 component subunit beta: Pdhb, 138935127; dihydrolipoyl dehydrogenase: 138934188; pyruvate dehydrogenase E2 component (dihydrolipoyllysine-residue acetyltransferase): 138934757, Muc.
4) Enzyme N6-(dihydrolipoyl)lysine <=> Enzyme N6-(lipoyl)lysine. Reaction R07618 (138934188), as in step 6 of module M00009.

[Further reactions]
* Acetyl-CoA + Oxaloacetate <=> Citrate. ATP + Citrate + CoA <=> ADP + Orthophosphate + Acetyl-CoA + Oxaloacetate (R00352, EC 2.3.3.8). Catalysed by ATP citrate (pro-S)-lyase: Atpcl (138941104).
* Oxaloacetate => Phosphoenolpyruvate. GTP + Oxaloacetate <=> GDP + Phosphoenolpyruvate + CO2 (R00431, EC 4.1.1.32). Catalysed by phosphoenolpyruvate carboxykinase (GTP): 138941451.
* Oxaloacetate => Phosphoenolpyruvate. ITP + Oxaloacetate <=> IDP + Phosphoenolpyruvate + CO2 (R00726, EC 4.1.1.32). Catalysed by phosphoenolpyruvate carboxykinase (GTP): 138941451.
* Pyruvate => Oxaloacetate. ATP + Pyruvate + HCO3- <=> ADP + Orthophosphate + Oxaloacetate (R00344, EC 6.4.1.1). Catalysed by pyruvate carboxylase: Pcb (138939955).

[Modules complete in this genome]
* Citrate cycle, first carbon oxidation, oxaloacetate => 2-oxoglutarate (M00010)
* Citrate cycle, second carbon oxidation, 2-oxoglutarate => oxaloacetate (M00011)
* Gluconeogenesis, oxaloacetate => fructose-6P (M00003)
* Citrate cycle (TCA cycle, Krebs cycle) (M00009)
* Pyruvate oxidation, pyruvate => acetyl-CoA (M00307)
